# Polycyclic aromatic hydrocarbon degradation - Mycolicibacillus koreensis
KEGG pathway mkr00624
Organism: Mycolicibacillus koreensis (Prokaryotes > Bacteria > Actinomycetota > Mycolicibacillus)
Projected from a reference pathway through KEGG orthologs, so not all of it need apply to this organism.
Class: Metabolism > Xenobiotics biodegradation and metabolism

[Reactions]
4,5-Dihydroxyphthalate => 3,4-Dihydroxybenzoate. 4,5-Dihydroxyphthalate <=> 3,4-Dihydroxybenzoate + CO2 (R01635, EC 4.1.1.55). Catalysed by 4,5-dihydroxyphthalate decarboxylase: MKOR_38480.
4-Hydroxyphthalate => 3-Hydroxybenzoate. 4-Hydroxyphthalate <=> 3-Hydroxybenzoate + CO2 (R05375, EC 4.1.1.55). Catalysed by 4,5-dihydroxyphthalate decarboxylase: MKOR_38480.
